Organism: Olea europaea
Source: MapMan bin assignment (PLAZA 5.0)

Genes assigned to this bin (1):
- Oeu027950.1

MapMan bin: RNA processing > pre-mRNA splicing > U12-type-intron-specific minor spliceosome > U11/U12 small nuclear ribonucleoprotein particle (snRNP) > RNA chaperone (U11/U12-31K)
Identifier: 16.2.4.2.3
Parent bin: RNA processing > pre-mRNA splicing > U12-type-intron-specific minor spliceosome > U11/U12 small nuclear ribonucleoprotein particle (snRNP)
